A KEGG organism pathway
Organism: Marvinbryantia formatexigens (Prokaryotes > Bacteria > Clostridia > Marvinbryantia)
The steps and any description are KEGG's general ones. This genome's genes are matched to them by orthology.
Only part of this genome's gene assignments is listed here.

Genes
  NQ534_05290: efflux RND transporter permease subunit [K18138]

The pathway described above: Cationic antimicrobial peptide (CAMP) resistance - Marvinbryantia formatexigens
KEGG pathway mfor01503
Class: Human Diseases > Drug resistance: antimicrobial
